Protein biosynthesis > translation initiation > Pre-Initiation Complex (PIC) module > eIF2 Met-tRNA binding factor activity > eIF2 Met-tRNA binding factor complex > component eIF2-alpha
Digitaria exilis, MapMan bin assignment (PLAZA 5.0)

Identifier: 17.4.1.2.1.1
Parent bin: Protein biosynthesis > translation initiation > Pre-Initiation Complex (PIC) module > eIF2 Met-tRNA binding factor activity > eIF2 Met-tRNA binding factor complex

Genes assigned to this bin (2):
- Dexi9B01G0037360
- Dexi9A01G0038420
